MapMan bin: Protein homeostasis > ubiquitin-proteasome system > ubiquitin-fold protein conjugation > RUB/NEDD8 conjugation (neddylation) > RUB activating E1 heterodimer > large component ECR1
Species: Amborella trichopoda
Database: MapMan bin assignment (PLAZA 5.0)
Identifier: 19.2.2.3.2.1
Parent bin: Protein homeostasis > ubiquitin-proteasome system > ubiquitin-fold protein conjugation > RUB/NEDD8 conjugation (neddylation) > RUB activating E1 heterodimer

Genes assigned to this bin (1):
- ATR0626G348
